MapMan bin: Vesicle trafficking > post-Golgi trafficking > target membrane fusion > membrane fusion complexes > Qa-type SNARE components > SYP1-group component
Species: Utricularia gibba
Database: MapMan bin assignment (PLAZA 5.0)
Identifier: 22.3.5.1.1.1
Parent bin: Vesicle trafficking > post-Golgi trafficking > target membrane fusion > membrane fusion complexes > Qa-type SNARE components

Genes assigned to this bin (8):
unitig_22.g5141, unitig_22.g6862, unitig_578.g15813, unitig_578.g16709, unitig_578.g16777, unitig_699.g19879, unitig_748.g7572, unitig_85.g27221
